# Protein biosynthesis > ribosome biogenesis > small ribosomal subunit (SSU) > SSU proteome > component RPS9

Organism: Erigeron canadensis
Source: MapMan bin assignment (PLAZA 5.0)

Genes assigned to this bin (3):
- ECA234G2883
- ECA246G4029
- ECA247G0431

Identifier: 17.1.3.1.10
Parent bin: Protein biosynthesis > ribosome biogenesis > small ribosomal subunit (SSU) > SSU proteome
